# ATP-dependent chromatin remodeling - Anopheles maculipalpis
KEGG pathway amap03082
Organism: Anopheles maculipalpis (Eukaryotes > Animals > Insects > Diptera)
Genes are placed on KEGG's reference pathway by orthology. The organism may not use every step.
Only part of this genome's gene assignments is listed here.
Class: Genetic Information Processing > Chromosome

Genes:
* Chrac-14 (126563296): DNA polymerase epsilon subunit 3 [K02326; EC 2.7.7.7]
* pont (126557963): ruvB-like helicase 1 [K04499; EC 5.6.2.4]
* Uch-L5 (126562611): ubiquitin carboxyl-terminal hydrolase isozyme L5 [K05610; EC 3.4.19.12]
* HDAC1 (126562134): histone deacetylase HDAC1 [K06067; EC 3.5.1.98]
* Nipped-A (126561237): transformation/transcription domain-associated protein [K08874]
* 126564554: transcription factor YY [K09201]
* Caf1-55 (126558088): histone-binding protein RBBP4 [K10752]
* 126556392: histone H2A [K11251]
* 126556393: histone H2A [K11251]
* 126556417: histone H2A [K11251]
* 126556424: histone H2A [K11251]
* Tip60 (126557955): histone acetyltransferase Tip60 [K11304; EC 2.3.1.48]
* Brd8 (126556961): bromodomain-containing protein 8 [K11321]
* DMAP1 (126562241): DNA methyltransferase 1-associated protein 1 [K11324]
* rept (126560454): ruvB-like helicase 2 [K11338; EC 5.6.2.3]
* MRG15 (126558117): mortality factor 4-like protein 1 [K11339]
* Gas41 (126565327): YEATS domain-containing protein 4 [K11341]
* MrgBP (126568464): MRG-binding protein [K11343]
* Eaf6 (126562870): chromatin modification-related protein EAF6 [K11344]
* MBD-like (126558583): methyl-CpG-binding domain protein 2 [K11590]
* brm (126568753): SWI/SNF-related matrix-associated actin-dependent regulator of chromatin subfamily A member 2/4 [K11647; EC 5.6.2.-]
* Snr1 (126558362): SWI/SNF-related matrix-associated actin-dependent regulator of chromatin subfamily B member 1 [K11648]
* mor (126560126): SWI/SNF-related matrix-associated actin-dependent regulator of chromatin subfamily C [K11649]
* 126557199: SWI/SNF-related matrix-associated actin-dependent regulator of chromatin subfamily E member 1 [K11651]
* Bap55 (126564741): actin-like protein 6B [K11652]
* 126568794: chromatin-remodeling complex ATPase chain Iswi-like isoform X1 [K11654; EC 5.6.2.-]
* Chrac-16 (126563042): chromatin accessibility complex protein 1 [K11656]
* 126556575: remodeling and spacing factor 1 [K11657]
* MTA1-like (126556860): metastasis-associated protein MTA [K11660]
* Arp6 (126562380): actin-related protein 6 [K11662]
* 126565545: zinc finger HIT domain-containing protein 1 [K11663]
* 126560797: chromatin-remodeling ATPase INO80 [K11665; EC 5.6.2.-]
* 126565658: INO80 complex subunit C [K11667]
* Arp5 (126557346): actin-related protein 5 [K11672]
* Arp8 (126556038): actin-related protein 8 [K11673]
* Rcd5 (126562017): microspherule protein 1 [K11674]
* Nurf-38 (126558257): inorganic pyrophosphatase isoform X1 [K11726; EC 3.6.1.1]
* polybromo (126559648): protein polybromo-1 [K11757]
* d4 (126562026): zinc finger protein ubi-d4 [K13196]
* simj (126563558): transcriptional repressor p66 [K23194]
* BCL7-like (126560392): B-cell CLL/lymphoma 7 protein [K25605]
* CDK2AP1 (126559237): cyclin-dependent kinase 2-associated protein 1 [K26454]
